Ectoine biosynthesis in Vibrio scophthalmi

Class: Amine and polyamine biosynthesis. Proteins placed by automatic annotation (unreviewed entries).

Sub-pathway: L-ectoine from L-aspartate 4-semialdehyde
Step 1 of 3: diaminobutyrate--2-oxoglutarate transaminase (EC 2.6.1.76). Genes: VSVS05_03197 (A0A1C7FDV9)
  L-2,4-diaminobutanoate + 2-oxoglutarate = L-aspartate 4-semialdehyde + L-glutamate [RHEA:11160]
Step 2 of 3: diaminobutyrate acetyltransferase (EC 2.3.1.178). Genes: ectA (VSVS05_03196, A0A1C7FFX5)
  L-2,4-diaminobutanoate + acetyl-CoA = (2S)-4-acetamido-2-aminobutanoate + CoA + H(+) [RHEA:16901]
Step 3 of 3: ectoine synthase (EC 4.2.1.108). Genes: ectC (VSVS05_03198, A0A1C7FEA1)
  (2S)-4-acetamido-2-aminobutanoate = L-ectoine + H2O [RHEA:17281]
